A KEGG organism pathway
Organism: Lachancea thermotolerans (Eukaryotes > Fungi > Ascomycetes > Saccharomycetes)
The steps and any description are KEGG's general ones. This genome's genes are matched to them by orthology.

[Reaction sequence 1]
1) Dolichyl phosphate => N-Acetyl-D-glucosaminyldiphosphodolichol. UDP-N-acetyl-alpha-D-glucosamine + Dolichyl phosphate <=> UMP + N-Acetyl-D-glucosaminyldiphosphodolichol (R05969, EC 2.7.8.15). Catalysed by UDP-N-acetylglucosamine--dolichyl-phosphate N-acetylglucosaminephosphotransferase: KLTH0H05632g.
2) N-Acetyl-D-glucosaminyldiphosphodolichol => N,N'-Chitobiosyldiphosphodolichol. UDP-N-acetyl-D-glucosamine + N-Acetyl-D-glucosaminyldiphosphodolichol <=> UDP + N,N'-Chitobiosyldiphosphodolichol (R05970, EC 2.4.1.141). Catalysed by beta-1,4-N-acetylglucosaminyltransferase: KLTH0D03828g; beta-1,4-N-acetylglucosaminyltransferase: KLTH0C05082g.
3) N,N'-Chitobiosyldiphosphodolichol => (GlcNAc)2 (Man)1 (PP-Dol)1. GDP-D-mannose + N,N'-Chitobiosyldiphosphodolichol <=> GDP + G00003 (R05972, EC 2.4.1.142). Catalysed by beta-1,4-mannosyltransferase: KLTH0F10604g.
4) (GlcNAc)2 (Man)1 (PP-Dol)1 => (GlcNAc)2 (Man)2 (PP-Dol)1. GDP-D-mannose + G00003 <=> GDP + G00004 (R05973, EC 2.4.1.132). Catalysed by alpha-1,3/alpha-1,6-mannosyltransferase: KLTH0H04070g.
5) (GlcNAc)2 (Man)2 (PP-Dol)1 => (GlcNAc)2 (Man)3 (PP-Dol)1. GDP-D-mannose + G00004 <=> GDP + G00005 (R06238, EC 2.4.1.257). Catalysed by alpha-1,3/alpha-1,6-mannosyltransferase: KLTH0H04070g.
6) (GlcNAc)2 (Man)3 (PP-Dol)1 => (GlcNAc)2 (Man)4 (PP-Dol)1. G00005 + GDP-D-mannose <=> G10526 + GDP (R06127, EC 2.4.1.131). Catalysed by alpha-1,2-mannosyltransferase: KLTH0G09922g.
7) (GlcNAc)2 (Man)4 (PP-Dol)1 => (GlcNAc)2 (Man)5 (PP-Dol)1. G10526 + GDP-D-mannose <=> G00006 + GDP (R06128, EC 2.4.1.131). Catalysed by alpha-1,2-mannosyltransferase: KLTH0G09922g.
8) (GlcNAc)2 (Man)5 (PP-Dol)1 => (GlcNAc)2 (Man)6 (PP-Dol)1. Dolichyl phosphate D-mannose + G00006 <=> Dolichyl phosphate + G10595 (R06258, EC 2.4.1.258). Catalysed by alpha-1,3-mannosyltransferase: KLTH0C06314g.
9) (GlcNAc)2 (Man)6 (PP-Dol)1 => (GlcNAc)2 (Man)7 (PP-Dol)1. Dolichyl phosphate D-mannose + G10595 <=> Dolichyl phosphate + G10596 (R06259, EC 2.4.1.259). Catalysed by alpha-1,2-mannosyltransferase: KLTH0B08096g.
10) (GlcNAc)2 (Man)7 (PP-Dol)1 => (GlcNAc)2 (Man)8 (PP-Dol)1. Dolichyl phosphate D-mannose + G10596 <=> Dolichyl phosphate + G10597 (R06260, EC 2.4.1.260). Catalysed by alpha-1,6-mannosyltransferase: KLTH0A06710g.
11) (GlcNAc)2 (Man)8 (PP-Dol)1 => (GlcNAc)2 (Man)9 (PP-Dol)1. Dolichyl phosphate D-mannose + G10597 <=> Dolichyl phosphate + G00007 (R06261, EC 2.4.1.261). Catalysed by alpha-1,2-mannosyltransferase: KLTH0B08096g.
12) From the substrate of step 1: Dolichyl phosphate => Dolichyl beta-D-glucosyl phosphate. UDP-glucose + Dolichyl phosphate <=> UDP + Dolichyl beta-D-glucosyl phosphate (R01005, EC 2.4.1.117). Catalysed by dolichyl-phosphate beta-glucosyltransferase: KLTH0H03256g.
13) Dolichyl beta-D-glucosyl phosphate + (GlcNAc)2 (Man)9 (PP-Dol)1 => (Glc)1 (GlcNAc)2 (Man)9 (PP-Dol)1. Dolichyl D-glucosyl phosphate + G00007 <=> Dolichyl phosphate + G10598 (R06262, EC 2.4.1.267). Catalysed by alpha-1,3-glucosyltransferase: KLTH0C11176g.
14) (Glc)1 (GlcNAc)2 (Man)9 (PP-Dol)1 => (Glc)2 (GlcNAc)2 (Man)9 (PP-Dol)1. Dolichyl D-glucosyl phosphate + G10598 <=> Dolichyl phosphate + G10599 (R06263, EC 2.4.1.265). Catalysed by alpha-1,3-glucosyltransferase: KLTH0F17666g.
15) (Glc)2 (GlcNAc)2 (Man)9 (PP-Dol)1 => (Glc)3 (GlcNAc)2 (Man)9 (PP-Dol)1. Dolichyl D-glucosyl phosphate + G10599 <=> Dolichyl phosphate + G00008 (R06264, EC 2.4.1.256). Catalysed by alpha-1,2-glucosyltransferase: KLTH0C01782g.

[Reaction sequence 2]
1) (Glc)3 (GlcNAc)2 (Man)9 (Asn)1 => (Glc)2 (GlcNAc)2 (Man)9 (Asn)1. H2O + G00009 <=> beta-D-Glucose + G00171 (R05979, EC 3.2.1.106). Catalysed by mannosyl-oligosaccharide glucosidase: KLTH0E07304g.
2) (Glc)2 (GlcNAc)2 (Man)9 (Asn)1 => (Glc)1 (GlcNAc)2 (Man)9 (Asn)1. H2O + G00171 <=> D-Glucose + G00010 (R05980, EC 3.2.1.207). Catalysed by mannosyl-oligosaccharide alpha-1,3-glucosidase: KLTH0H06336g.
3) (Glc)1 (GlcNAc)2 (Man)9 (Asn)1 => (GlcNAc)2 (Man)9 (Asn)1. H2O + G00010 <=> D-Glucose + G00011 (R05981, EC 3.2.1.207). Catalysed by mannosyl-oligosaccharide alpha-1,3-glucosidase: KLTH0H06336g.
4) (GlcNAc)2 (Man)9 (Asn)1 => (GlcNAc)2 (Man)8 (Asn)1. H2O + G00011 <=> D-Mannose + G10694 (R06722, EC 3.2.1.209). Catalysed by endoplasmic reticulum Man9GlcNAc2 1,2-alpha-mannosidase: KLTH0D17908g.
5) (GlcNAc)2 (Man)8 (Asn)1 => (GlcNAc)2 (Man)5 (Asn)1. G10694 + 3 H2O <=> G00012 + 3 D-Mannose (R12479, EC 3.2.1.113). Catalysed by mannosyl-oligosaccharide alpha-1,2-mannosidase: KLTH0G18480g.

[Further reactions]
(Glc)3 (GlcNAc)2 (Man)9 (PP-Dol)1 + Protein asparagine => Dolichyl diphosphate + (Glc)3 (GlcNAc)2 (Man)9 (Asn)1. Protein asparagine + G00008 <=> Dolichyl diphosphate + G00009 (R05976, EC 2.4.99.18). Catalysed by dolichyl-diphosphooligosaccharide---protein glycosyltransferase: KLTH0E07502g; dolichyl-diphosphooligosaccharide---protein glycosyltransferase subunit 1 (ribophorin I): KLTH0B03146g; dolichyl-diphosphooligosaccharide---protein glycosyltransferase subunit 2 (ribophorin II): KLTH0H15862g; dolichyl-diphosphooligosaccharide---protein glycosyltransferase subunit DAD1/OST2: KLTH0D08954g; dolichyl-diphosphooligosaccharide---protein glycosyltransferase subunit 3/6: KLTH0G04334g, KLTH0G08404g; dolichyl-diphosphooligosaccharide---protein glycosyltransferase subunit DDOST/WBP1: KLTH0F12958g; dolichyl-diphosphooligosaccharide---protein glycosyltransferase subunit 5: KLTH0G01232g.
Dolichol => Dolichyl phosphate. CTP + Dolichol <=> CDP + Dolichyl phosphate (R01018, EC 2.7.1.108). Catalysed by dolichol kinase: KLTH0D07634g.
GDP-mannose + Dolichyl phosphate => Dolichyl phosphate D-mannose. GDP-mannose + Dolichyl phosphate <=> GDP + Dolichyl phosphate D-mannose (R01009, EC 2.4.1.83). Catalysed by dolichol-phosphate mannosyltransferase: KLTH0A00748g.
Dolichyl diphosphate => Dolichyl phosphate. Dolichyl diphosphate + H2O <=> Dolichyl phosphate + Orthophosphate (R01004, EC 3.6.1.43). Catalysed by dolichyldiphosphatase: KLTH0G17622g.
Polyprenol => Dolichol. Dolichol + NADP+ <=> Polyprenol + NADPH + H+ (R12299, EC 1.3.1.94). Catalysed by 3-oxo-5-alpha-steroid 4-dehydrogenase 3 / polyprenol reductase: KLTH0A04312g.
ditrans,polycis-Polyprenal => Dolichal. Dolichal + NADP+ <=> ditrans,polycis-Polyprenal + NADPH + H+ (R13444, EC 1.3.1.94). Catalysed by 3-oxo-5-alpha-steroid 4-dehydrogenase 3 / polyprenol reductase: KLTH0A04312g.

[Interactions and regulation (reference wiring, genes placed by orthology)]
KLTH0D17908g [MAN1B] is linked to KLTH0G18480g [MAN1A_C] (relation type not given).

The pathway described above: N-Glycan biosynthesis - Lachancea thermotolerans
KEGG pathway lth00510
Class: Metabolism > Glycan biosynthesis and metabolism

[Modules complete in this genome]
N-glycan precursor biosynthesis (M00055)
N-glycosylation by oligosaccharyltransferase (M00072)
N-glycan precursor trimming (M00073)
N-glycan biosynthesis, high-mannose type (M00074)
